EMBL GEMs Labrenzia alba CECT 5095: Transport, Outer Membrane Porin
Organism: Labrenzia alba CECT 5095
87 reactions and 5 genes.
The model file names no subsystems; reactions are grouped by the subsystem or pathway that their identifiers have in BiGG, VMH, KEGG or MetaCyc, so a group may be only a fragment of its pathway.

- D-Glycerate 2-phosphate [extracellular space] <-> D-Glycerate 2-phosphate [periplasm]. D Glycerate 2 phosphate transport via diffusion extracellular to periplasm, encoded by WP_055118436.1.
- 3 Hydroxyphenylacetic acid [extracellular space] <-> 3 Hydroxyphenylacetic acid [periplasm]. 3 hydroxyphenylacetic acid transport via diffusion extracellular to periplasm, encoded by WP_055113417.1 or WP_055118436.1.
- 3-Phospho-D-glycerate [extracellular space] <-> 3-Phospho-D-glycerate [periplasm]. 3 Phospho D glycerate transport via diffusion extracellular to periplasm, encoded by WP_055118436.1.
- Cis-Aconitate [extracellular space] <-> Cis-Aconitate [periplasm]. Cisaconitat transport via diffusion extracellular to periplasm, encoded by WP_055118436.1.
- Acetate [extracellular space] <-> Acetate [periplasm]. Acetate transport via diffusion (extracellular to periplasm), encoded by WP_055113542.1 or ACO6TI_RS05280.
- Agmatine [extracellular space] <-> Agmatine [periplasm]. Agmatine transport via diffusion (extracellular to periplasm), no gene assigned.
- N-Acetyl-D-glucosamine(anhydrous)N-Acetylmuramic acid [extracellular space] <-> N-Acetyl-D-glucosamine(anhydrous)N-Acetylmuramic acid [periplasm]. GlcNAc-anhMurNAc transport via diffusion (extracellular to periplasm), no gene assigned.
- L-Aspartate [extracellular space] <-> L-Aspartate [periplasm]. L-aspartate transport via diffusion (extracellular to periplasm), no gene assigned.
- Butanesulfonate [extracellular space] <-> Butanesulfonate [periplasm]. Butanesulfonate transport via diffusion (extracellular to periplasm), encoded by WP_055113542.1 or ACO6TI_RS05280.
- Butyrate (n-C4:0) [extracellular space] <-> Butyrate (n-C4:0) [periplasm]. Butyrate transport via diffusion (extracellular to periplasm), encoded by WP_055113542.1 or ACO6TI_RS05280.
- Calcium [extracellular space] <-> Calcium [periplasm]. Calcium (Ca+2) transport via diffusion (extracellular to periplasm) (EC 3.6.3.8), encoded by WP_055113542.1 or ACO6TI_RS05280.
- Cadmium [extracellular space] <-> Cadmium [periplasm]. Cadmium (Cd+2) transport via diffusion (extracellular to periplasm), encoded by WP_055113542.1 or ACO6TI_RS05280.
- Choline [extracellular space] <-> Choline [periplasm]. Choline transport via diffusion (extracellular to periplasm), no gene assigned.
- Cellobiose [extracellular space] <-> Cellobiose [periplasm]. Cellobiose transport transport via diffusion extracellular to periplasm, encoded by WP_055113417.1 or WP_055118436.1.
- Cellobiose [periplasm] -> Cellobiose [cytosol]. Cellobiose transport via permease, no gene assigned.
- Chloride [extracellular space] <-> Chloride [periplasm]. Chloride (Cl-1) transport via diffusion (extracellular to periplasm), encoded by WP_055113542.1 or ACO6TI_RS05280.
- CO2 [extracellular space] <-> CO2 [periplasm]. CO2 transport via diffusion (extracellular to periplasm), encoded by WP_055113542.1 or ACO6TI_RS05280.
- Co2+ [extracellular space] <-> Co2+ [periplasm]. Cobalt (Co+2) transport via diffusion (extracellular to periplasm), encoded by WP_055113542.1 or ACO6TI_RS05280.
- Cu2+ [extracellular space] <-> Cu2+ [periplasm]. Copper (Cu+2) transport via diffusion (extracellular to periplasm), encoded by WP_055113542.1 or ACO6TI_RS05280.
- Cu+ [extracellular space] <-> Cu+ [periplasm]. Copper (Cu+1) transport via diffusion (extracellular to periplasm), encoded by WP_055113542.1 or ACO6TI_RS05280.
- D-Alanine [extracellular space] <-> D-Alanine [periplasm]. D-Alanine transport via diffusion (extracellular to periplasm), no gene assigned.
- D Arabinose [extracellular space] <-> D Arabinose [periplasm]. D-arabinose transport via diffusion (extracellular to periplasm), encoded by WP_055113417.1 or WP_055118436.1.
- Decanoate (n-C10:0) [extracellular space] <-> Decanoate (n-C10:0) [periplasm]. Decanoate transport via diffusion (extracellular to periplasm), no gene assigned.
- Deoxyribose [extracellular space] <-> Deoxyribose [periplasm]. Deoxyribose transport via diffusion extracellular to periplasm, encoded by WP_055118436.1.
- Ethanesulfonate [extracellular space] <-> Ethanesulfonate [periplasm]. Ethanesulfonate transport via diffusion (extracellular to periplasm), encoded by WP_055113542.1 or ACO6TI_RS05280.
- Ethanol [extracellular space] <-> Ethanol [periplasm]. Ethanol transport via diffusion (extracellular to periplasm), encoded by WP_055113542.1 or ACO6TI_RS05280.
- Fe2+ [extracellular space] <-> Fe2+ [periplasm]. Iron (II) transport via diffusion (extracellular to periplasm), encoded by WP_055113542.1 or ACO6TI_RS05280.
- Fe3+ [extracellular space] <-> Fe3+ [periplasm]. Iron (III) transport via diffusion (extracellular to periplasm), encoded by WP_055113542.1 or ACO6TI_RS05280.
- Formamide [extracellular space] <-> Formamide [periplasm]. Formamide transport via diffusion extracellular to periplasm, encoded by WP_055118436.1.
- Formate [extracellular space] <-> Formate [periplasm]. Formate transport via diffusion (extracellular to periplasm), encoded by WP_055113542.1 or ACO6TI_RS05280.
- D-Fructose [extracellular space] <-> D-Fructose [periplasm]. D-fructose transport via diffusion (extracellular to periplasm), no gene assigned.
- Fumarate [extracellular space] <-> Fumarate [periplasm]. Fumarate transport via diffusion (extracellular to periplasm), no gene assigned.
- Sn-Glycero-3-phosphocholine [extracellular space] <-> Sn-Glycero-3-phosphocholine [periplasm]. Glycero-3-phosphocholine transport via diffusion (extracellular to periplasm), no gene assigned.
- Sn-Glycero-3-phospho-1-inositol [extracellular space] <-> Sn-Glycero-3-phospho-1-inositol [periplasm]. Glycero-3-phospho-1-inositol transport via diffusion (extracellular to periplasm), no gene assigned.
- Glycerophosphoserine [extracellular space] <-> Glycerophosphoserine [periplasm]. Glycerophosphserine transport via diffusion (extracellular to periplasm), no gene assigned.
- D-Galactose [extracellular space] <-> D-Galactose [periplasm]. D-galactose transport via diffusion (extracellular to periplasm), no gene assigned.
- D-Glucose [extracellular space] <-> D-Glucose [periplasm]. Glucose transport via diffusion (extracellular to periplasm), no gene assigned.
- D-Glucuronate [extracellular space] <-> D-Glucuronate [periplasm]. D-glucuronat transport via diffusion (extracellular to periplasm), encoded by WP_055113542.1 or ACO6TI_RS05280.
- Glycine betaine [extracellular space] <-> Glycine betaine [periplasm]. Glycine betaine transport via diffusion (extracellular to periplasm), no gene assigned.
- Glycerol 2-phosphate [extracellular space] <-> Glycerol 2-phosphate [periplasm]. Glycerol-2-phosphate transport via diffusion (extracellular to periplasm), no gene assigned.
- Glycerol [extracellular space] <-> Glycerol [periplasm]. Glycerol transport via diffusion (extracellular to periplasm), encoded by WP_055113542.1 or ACO6TI_RS05280.
- Glycine [extracellular space] <-> Glycine [periplasm]. Glycine transport via diffusion (extracellular to periplasm), no gene assigned.
- H2O [extracellular space] <-> H2O [periplasm]. H2O transport via diffusion (extracellular to periplasm), encoded by WP_055113542.1 or ACO6TI_RS05280 or ACO6TI_RS19520 (can also be spontaneous).
- Hydrogen sulfide [extracellular space] <-> Hydrogen sulfide [periplasm]. H2s transport via diffusion (extracellular to periplasm), no gene assigned.
- H2 [extracellular space] <-> H2 [periplasm]. Hydrogen transport via diffusion (extracellular to periplasm), encoded by WP_055113542.1 or ACO6TI_RS05280.
- 3-hydroxycinnamic acid [extracellular space] <-> 3-hydroxycinnamic acid [periplasm]. 3-hydroxycinnamic acid transport via diffusion (extracellular to periplasm), no gene assigned.
- L-Histidine [extracellular space] <-> L-Histidine [periplasm]. L-histidine transport via diffusion (extracellular to periplasm), no gene assigned.
- 3-(3-hydroxy-phenyl)propionate [extracellular space] <-> 3-(3-hydroxy-phenyl)propionate [periplasm]. 3-(3-hydroxyphenyl)propionate transport via diffusion (extracellular to periplasm), no gene assigned.
- H+ [extracellular space] <-> H+ [periplasm]. Proton transport via diffusion (extracellular to periplasm), encoded by WP_055113542.1 or ACO6TI_RS05280.
- Hypoxanthine [extracellular space] <-> Hypoxanthine [periplasm]. Hypoxanthine transport via diffusion (extracellular to periplasm), encoded by WP_055113542.1 or ACO6TI_RS05280.
- Isocitrate [extracellular space] <-> Isocitrate [periplasm]. Citrate transport via diffusion extracellular to periplasm, encoded by WP_055118436.1.
- L-Isoleucine [extracellular space] <-> L-Isoleucine [periplasm]. L-isoleucine transport via diffusion (extracellular to periplasm), encoded by WP_055113542.1 or ACO6TI_RS05280.
- Isethionic acid [extracellular space] <-> Isethionic acid [periplasm]. Isethionate transport via diffusion (extracellular to periplasm), encoded by WP_055113542.1 or ACO6TI_RS05280.
- Potassium [extracellular space] <-> Potassium [periplasm]. Potassium transport via diffusion (extracellular to periplasm), encoded by WP_055113542.1 or ACO6TI_RS05280.
- L-Leucine [extracellular space] <-> L-Leucine [periplasm]. L-leucine transport via diffusion (extracellular to periplasm), encoded by WP_055113542.1 or ACO6TI_RS05280.
- L-Lysine [extracellular space] <-> L-Lysine [periplasm]. L-lysine transport via diffusion (extracellular to periplasm), encoded by WP_055113542.1 or ACO6TI_RS05280.
- D-Malate [extracellular space] <-> D-Malate [periplasm]. D-Malate transport via diffusion (extracellular to periplasm), no gene assigned.
- Methanol [extracellular space] <-> Methanol [periplasm]. Methanol transport via diffusion (extracellular to periplasm), encoded by WP_055113542.1 or ACO6TI_RS05280.
- L-Methionine [extracellular space] <-> L-Methionine [periplasm]. L-methionine transport via diffusion (extracellular to periplasm), no gene assigned.
- Magnesium [extracellular space] <-> Magnesium [periplasm]. Magnesium (Mg+2) transport via diffusion (extracellular to periplasm), encoded by WP_055113542.1 or ACO6TI_RS05280.
- Mn2+ [extracellular space] <-> Mn2+ [periplasm]. Manganese (Mn+2) transport via diffusion (extracellular to periplasm), encoded by WP_055113542.1 or ACO6TI_RS05280.
- Molybdate [extracellular space] <-> Molybdate [periplasm]. Molybdate transport via diffusion (extracellular to periplasm), encoded by WP_055113542.1 or ACO6TI_RS05280.
- Methanesulfonate [extracellular space] <-> Methanesulfonate [periplasm]. Methanesulfonate transport via diffusion (extracellular to periplasm), encoded by WP_055113542.1 or ACO6TI_RS05280.
- Nitrous oxide [extracellular space] <-> Nitrous oxide [periplasm]. Nitrious oxide transport via diffusion (extracellular to periplasm), no gene assigned.
- Sodium [extracellular space] <-> Sodium [periplasm]. Sodium transport via diffusion (extracellular to periplasm), encoded by WP_055113542.1 or ACO6TI_RS05280.
- Ammonium [extracellular space] <-> Ammonium [periplasm]. Ammonia transport via diffusion (extracellular to periplasm), encoded by WP_055113542.1 or ACO6TI_RS05280 (can also be spontaneous).
- Nickel [extracellular space] <-> Nickel [periplasm]. Nickel transport via diffusion (extracellular to periplasm), encoded by WP_055113542.1 or ACO6TI_RS05280.
- Nitrite [extracellular space] <-> Nitrite [periplasm]. Nitrite transport via diffusion (extracellular to periplasm), encoded by WP_055113542.1 or ACO6TI_RS05280.
- Nitrate [extracellular space] <-> Nitrate [periplasm]. Nitrate transport via diffusion (extracellular to periplasm), encoded by WP_055113542.1 or ACO6TI_RS05280.
- Oxaloacetate [extracellular space] <-> Oxaloacetate [periplasm]. Oxaloacetate transport via diffusion extracellular to periplasm (EC 5.3.2.2), encoded by WP_055118436.1.
- Octanoate (n-C8:0) [extracellular space] <-> Octanoate (n-C8:0) [periplasm]. Octanoate transport via diffusion (extracellular to periplasm), no gene assigned.
- Phosphate [extracellular space] <-> Phosphate [periplasm]. Phosphate transport via diffusion (extracellular to periplasm), encoded by WP_055113542.1 or ACO6TI_RS05280.
- Propionate (n-C3:0) [extracellular space] <-> Propionate (n-C3:0) [periplasm]. Propionate transport via diffusion, encoded by WP_055113542.1 or ACO6TI_RS05280.
- L-Prolinylglycine [extracellular space] <-> L-Prolinylglycine [periplasm]. L-Prolinylglycine transport via diffusion (extracellular to periplasm), no gene assigned.
- Putrescine [extracellular space] <-> Putrescine [periplasm]. Putrescine transport via diffusion (extracellular to periplasm), no gene assigned.
- Pyruvate [extracellular space] <-> Pyruvate [periplasm]. Pyruvate transport via diffusion (extracellular to periplasm), encoded by WP_055113542.1 or ACO6TI_RS05280.
- Raffinose [extracellular space] <-> Raffinose [periplasm]. Raffinose transport transport via diffusion extracellular to periplasm, encoded by WP_055113417.1 or WP_055118436.1.
- D-Ribose [extracellular space] <-> D-Ribose [periplasm]. Ribose transport via diffusion (extracellular to periplasm), no gene assigned.
- Sulfite [extracellular space] <-> Sulfite [periplasm]. Sulfite transport via diffusion (extracellular to periplasm), encoded by WP_055113542.1 or ACO6TI_RS05280.
- Sulfate [extracellular space] <-> Sulfate [periplasm]. Sulfate transport via diffusion (extracellular to periplasm), encoded by WP_055113542.1 or ACO6TI_RS05280.
- Sulfoacetate [extracellular space] <-> Sulfoacetate [periplasm]. Sulfoaceate transport via diffusion (extracellular to periplasm), encoded by WP_055113542.1 or ACO6TI_RS05280.
- D-tartrate [extracellular space] <-> D-tartrate [periplasm]. D-tartrate transport via diffusion (extracellular to periplasm), no gene assigned.
- Taurine [extracellular space] <-> Taurine [periplasm]. Taurine transport via diffusion (extracellular to periplasm), encoded by WP_055113542.1 or ACO6TI_RS05280.
- Tetrathionate [extracellular space] <-> Tetrathionate [periplasm]. Tetrathionate transport via diffusion extracellular to periplasm, encoded by WP_055118436.1.
- Thiosulfate [extracellular space] <-> Thiosulfate [periplasm]. Thiosulfate transport via diffusion (extracellular to periplasm), encoded by WP_055113542.1 or ACO6TI_RS05280.
- L-Valine [extracellular space] <-> L-Valine [periplasm]. L-valine transport via diffusion (extracellular to periplasm), encoded by WP_055113542.1 or ACO6TI_RS05280.
- Zinc [extracellular space] <-> Zinc [periplasm]. Zinc (Zn+2) transport via diffusion (extracellular to periplasm), encoded by WP_055113542.1 or ACO6TI_RS05280.